Organism: Prodigiosinella confusarubida. Proteins placed by automatic annotation (unreviewed entries).

Sub-pathway: glutathione from L-cysteine and L-glutamate
Step 1 of 2: glutamate--cysteine ligase (EC 6.3.2.2). Genes: gshA (Ser39006_008345, A0A2I5THU6)
  L-cysteine + L-glutamate + ATP = gamma-L-glutamyl-L-cysteine + ADP + phosphate + H(+) [RHEA:13285]
Step 2 of 2: glutathione synthase (EC 6.3.2.3). Genes: gshB (Ser39006_005640, A0A2I5T450)
  gamma-L-glutamyl-L-cysteine + glycine + ATP = glutathione + ADP + phosphate + H(+) [RHEA:13557]

Pathway: glutathione biosynthesis (sulfur metabolism) in Prodigiosinella confusarubida.
